Pathway: N-Glycan biosynthesis - Labrus mixtus (cuckoo wrasse)
KEGG pathway lmix00510
Organism: Labrus mixtus (cuckoo wrasse) (Eukaryotes > Animals > Fishes > other Teleostei)
Projected from a reference pathway through KEGG orthologs, so not all of it need apply to this organism.
Class: Metabolism > Glycan biosynthesis and metabolism

## N-glycan precursor biosynthesis (module M00055, complete in this genome)
1) Dolichyl phosphate => N-Acetyl-D-glucosaminyldiphosphodolichol. UDP-N-acetyl-alpha-D-glucosamine + Dolichyl phosphate <=> UMP + N-Acetyl-D-glucosaminyldiphosphodolichol (R05969, EC 2.7.8.15). Catalysed by UDP-N-acetylglucosamine--dolichyl-phosphate N-acetylglucosaminephosphotransferase: dpagt1 (132988907).
2) N-Acetyl-D-glucosaminyldiphosphodolichol => N,N'-Chitobiosyldiphosphodolichol. UDP-N-acetyl-D-glucosamine + N-Acetyl-D-glucosaminyldiphosphodolichol <=> UDP + N,N'-Chitobiosyldiphosphodolichol (R05970, EC 2.4.1.141). Catalysed by beta-1,4-N-acetylglucosaminyltransferase: zgc:92907 (132982068), alg13 (132993662); beta-1,4-N-acetylglucosaminyltransferase: alg14 (132994262).
3) N,N'-Chitobiosyldiphosphodolichol => (GlcNAc)2 (Man)1 (PP-Dol)1. GDP-D-mannose + N,N'-Chitobiosyldiphosphodolichol <=> GDP + G00003 (R05972, EC 2.4.1.142). Catalysed by beta-1,4-mannosyltransferase: alg1 (132954166).
4) (GlcNAc)2 (Man)1 (PP-Dol)1 => (GlcNAc)2 (Man)2 (PP-Dol)1. GDP-D-mannose + G00003 <=> GDP + G00004 (R05973, EC 2.4.1.132). Catalysed by alpha-1,3/alpha-1,6-mannosyltransferase: alg2 (132983972).
5) (GlcNAc)2 (Man)2 (PP-Dol)1 => (GlcNAc)2 (Man)3 (PP-Dol)1. GDP-D-mannose + G00004 <=> GDP + G00005 (R06238, EC 2.4.1.257). Catalysed by alpha-1,3/alpha-1,6-mannosyltransferase: alg2.
6) (GlcNAc)2 (Man)3 (PP-Dol)1 => (GlcNAc)2 (Man)4 (PP-Dol)1. G00005 + GDP-D-mannose <=> G10526 + GDP (R06127, EC 2.4.1.131). Catalysed by alpha-1,2-mannosyltransferase: alg11 (132959785), 132987168.
7) (GlcNAc)2 (Man)4 (PP-Dol)1 => (GlcNAc)2 (Man)5 (PP-Dol)1. G10526 + GDP-D-mannose <=> G00006 + GDP (R06128, EC 2.4.1.131). Catalysed by alpha-1,2-mannosyltransferase: alg11, 132987168.
8) (GlcNAc)2 (Man)5 (PP-Dol)1 => (GlcNAc)2 (Man)6 (PP-Dol)1. Dolichyl phosphate D-mannose + G00006 <=> Dolichyl phosphate + G10595 (R06258, EC 2.4.1.258). Catalysed by alpha-1,3-mannosyltransferase: alg3 (132979072).
9) (GlcNAc)2 (Man)6 (PP-Dol)1 => (GlcNAc)2 (Man)7 (PP-Dol)1. Dolichyl phosphate D-mannose + G10595 <=> Dolichyl phosphate + G10596 (R06259, EC 2.4.1.259). Catalysed by alpha-1,2-mannosyltransferase: alg9 (132987883).
10) (GlcNAc)2 (Man)7 (PP-Dol)1 => (GlcNAc)2 (Man)8 (PP-Dol)1. Dolichyl phosphate D-mannose + G10596 <=> Dolichyl phosphate + G10597 (R06260, EC 2.4.1.260). Catalysed by alpha-1,6-mannosyltransferase: alg12 (132956757).
11) (GlcNAc)2 (Man)8 (PP-Dol)1 => (GlcNAc)2 (Man)9 (PP-Dol)1. Dolichyl phosphate D-mannose + G10597 <=> Dolichyl phosphate + G00007 (R06261, EC 2.4.1.261). Catalysed by alpha-1,2-mannosyltransferase: alg9.
12) From the substrate of step 1: Dolichyl phosphate => Dolichyl beta-D-glucosyl phosphate. UDP-glucose + Dolichyl phosphate <=> UDP + Dolichyl beta-D-glucosyl phosphate (R01005, EC 2.4.1.117). Catalysed by dolichyl-phosphate beta-glucosyltransferase: alg5 (132987990).
13) Dolichyl beta-D-glucosyl phosphate + (GlcNAc)2 (Man)9 (PP-Dol)1 => (Glc)1 (GlcNAc)2 (Man)9 (PP-Dol)1. Dolichyl D-glucosyl phosphate + G00007 <=> Dolichyl phosphate + G10598 (R06262, EC 2.4.1.267). Catalysed by alpha-1,3-glucosyltransferase: alg6 (132969640).
14) (Glc)1 (GlcNAc)2 (Man)9 (PP-Dol)1 => (Glc)2 (GlcNAc)2 (Man)9 (PP-Dol)1. Dolichyl D-glucosyl phosphate + G10598 <=> Dolichyl phosphate + G10599 (R06263, EC 2.4.1.265). Catalysed by alpha-1,3-glucosyltransferase: alg8 (132988427).
15) (Glc)2 (GlcNAc)2 (Man)9 (PP-Dol)1 => (Glc)3 (GlcNAc)2 (Man)9 (PP-Dol)1. Dolichyl D-glucosyl phosphate + G10599 <=> Dolichyl phosphate + G00008 (R06264, EC 2.4.1.256). Catalysed by alpha-1,2-glucosyltransferase: alg10 (132956398).

## N-glycan biosynthesis, complex type (module M00075, complete in this genome)
1) (GlcNAc)3 (Man)5 (Asn)1 => (GlcNAc)3 (Man)3 (Asn)1. G00013 + 2 H2O <=> G00014 + 2 alpha-D-Mannose (R05984, EC 3.2.1.114). Catalysed by alpha-mannosidase II: man2a2 (132973239), man2a1 (132992639).
2) (GlcNAc)3 (Man)3 (Asn)1 => (GlcNAc)4 (Man)3 (Asn)1. UDP-N-acetyl-D-glucosamine + G00014 <=> UDP + G00015 (R05985, EC 2.4.1.143). Catalysed by alpha-1,6-mannosyl-glycoprotein beta-1,2-N-acetylglucosaminyltransferase: mgat2 (132985164), si:ch73-91k6.2 (132985299).
3) (GlcNAc)4 (Man)3 (Asn)1 => (GlcNAc)5 (Man)3 (Asn)1. UDP-N-acetyl-D-glucosamine + G00015 <=> UDP + G00019 (R05986, EC 2.4.1.144). Catalysed by beta-1,4-mannosyl-glycoprotein beta-1,4-N-acetylglucosaminyltransferase: mgat3b (132987290).
4) From the product of step 2: (GlcNAc)4 (Man)3 (Asn)1 => (GlcNAc)5 (Man)3 (Asn)1. UDP-N-acetyl-D-glucosamine + G00015 <=> UDP + G00020 (R05987, EC 2.4.1.145). Catalysed by alpha-1,3-mannosylglycoprotein beta-1,4-N-acetylglucosaminyltransferase A/B: mgat4b (132982241), zgc:154054 (132982369), mgat4a (132986735).
5) (GlcNAc)5 (Man)3 (Asn)1 => (GlcNAc)6 (Man)3 (Asn)1. UDP-N-acetyl-D-glucosamine + G00020 <=> UDP + G00021 (R05991, EC 2.4.1.155). Catalysed by alpha-1,3(6)-mannosylglycoprotein beta-1,6-N-acetyl-glucosaminyltransferase: mgat5 (132959306), 132987023; mannosyl alpha-1,6-glycoprotein beta-1,6-N-acetyl-glucosaminyltransferase, isozyme B: 132992831.
6) (GlcNAc)6 (Man)3 (Asn)1 => (GlcNAc)7 (Man)3 (Asn)1. UDP-N-acetyl-D-glucosamine + G00021 <=> UDP + G00022 (R05992, EC 2.4.1.201). Catalysed by alpha-1,3-mannosylglycoprotein beta-1,4-N-acetylglucosaminyltransferase C: mgat4c (132972872), 132972882, zgc:101663 (132990394).
7) From the product of step 2: (GlcNAc)4 (Man)3 (Asn)1 => Core fucose. GDP-L-fucose + G00015 <=> GDP + Core fucose (R05988, EC 2.4.1.68). Catalysed by glycoprotein 6-alpha-L-fucosyltransferase: fut8b (132984825).
8) Core fucose => (Gal)2 (GlcNAc)4 (LFuc)1 (Man)3 (Asn)1. 2 UDP-D-galactose + Core fucose <=> 2 UDP + G00017 (R05989, EC 2.4.1.38). Catalysed by beta-1,4-galactosyltransferase 1: b4galt1l (132982264), 132994138, 132994367; beta-1,4-galactosyltransferase 2: b4galt2 (132979317); beta-1,4-galactosyltransferase 3: si:dkey-199f5.8 (132983652), b4galt3 (132989673).
9) (Gal)2 (GlcNAc)4 (LFuc)1 (Man)3 (Asn)1 => DS 3. 2 CMP-N-acetylneuraminate + G00017 <=> 2 CMP + DS 3 (R05990, EC 2.4.3.1). Catalysed by beta-galactoside alpha-2,6-sialyltransferase (sialyltransferase 1): st6gal1 (132988616).

## N-glycan precursor trimming (module M00073, complete in this genome)
1) (Glc)3 (GlcNAc)2 (Man)9 (Asn)1 => (Glc)2 (GlcNAc)2 (Man)9 (Asn)1. H2O + G00009 <=> beta-D-Glucose + G00171 (R05979, EC 3.2.1.106). Catalysed by mannosyl-oligosaccharide glucosidase: mogs (132990387).
2) (Glc)2 (GlcNAc)2 (Man)9 (Asn)1 => (Glc)1 (GlcNAc)2 (Man)9 (Asn)1. H2O + G00171 <=> D-Glucose + G00010 (R05980, EC 3.2.1.207). Catalysed by mannosyl-oligosaccharide alpha-1,3-glucosidase: ganabb (132982034).
3) (Glc)1 (GlcNAc)2 (Man)9 (Asn)1 => (GlcNAc)2 (Man)9 (Asn)1. H2O + G00010 <=> D-Glucose + G00011 (R05981, EC 3.2.1.207). Catalysed by mannosyl-oligosaccharide alpha-1,3-glucosidase: ganabb.
4) (GlcNAc)2 (Man)9 (Asn)1 => (GlcNAc)2 (Man)8 (Asn)1. H2O + G00011 <=> D-Mannose + G10694 (R06722, EC 3.2.1.209). Catalysed by endoplasmic reticulum Man9GlcNAc2 1,2-alpha-mannosidase: man1b1b (132973826), man1b1a (132991959).
5) (GlcNAc)2 (Man)8 (Asn)1 => (GlcNAc)2 (Man)5 (Asn)1. G10694 + 3 H2O <=> G00012 + 3 D-Mannose (R12479, EC 3.2.1.113). Catalysed by mannosyl-oligosaccharide alpha-1,2-mannosidase: 132983696, man1a1 (132984710), man1a2 (132986896).

## Further reactions
  (Glc)3 (GlcNAc)2 (Man)9 (PP-Dol)1 + Protein asparagine => Dolichyl diphosphate + (Glc)3 (GlcNAc)2 (Man)9 (Asn)1. Protein asparagine + G00008 <=> Dolichyl diphosphate + G00009 (R05976, EC 2.4.99.18). Catalysed by dolichyl-diphosphooligosaccharide---protein glycosyltransferase subunit 4: ost4 (132985229); dolichyl-diphosphooligosaccharide---protein glycosyltransferase: 132983322, stt3a (132988505), 132990597; dolichyl-diphosphooligosaccharide---protein glycosyltransferase subunit 1 (ribophorin I): rpn1 (132977631); dolichyl-diphosphooligosaccharide---protein glycosyltransferase subunit 2 (ribophorin II): rpn2 (132977041); dolichyl-diphosphooligosaccharide---protein glycosyltransferase subunit DAD1/OST2: dad1 (132978717); dolichyl-diphosphooligosaccharide---protein glycosyltransferase subunit DDOST/WBP1: ddost (132989452); dolichyl-diphosphooligosaccharide---protein glycosyltransferase subunit MAGT1/TUSC3: 132982498, tusc3 (132985484); oligosaccharyltransferase complex subunit OSTC: ostc (132958487); transmembrane protein 258: tmem258 (132972561); dolichyl-diphosphooligosaccharide--protein glycosyltransferase subunit KCP2: krtcap2 (132984054).
  Dolichol => Dolichyl phosphate. CTP + Dolichol <=> CDP + Dolichyl phosphate (R01018, EC 2.7.1.108). Catalysed by dolichol kinase: dolk (132992132).
  GDP-mannose + Dolichyl phosphate => Dolichyl phosphate D-mannose. GDP-mannose + Dolichyl phosphate <=> GDP + Dolichyl phosphate D-mannose (R01009, EC 2.4.1.83). Catalysed by dolichol-phosphate mannosyltransferase: dpm1 (132989895); dolichol phosphate-mannose biosynthesis regulatory protein: dpm2 (132991767); dolichol-phosphate mannosyltransferase subunit 3: dpm3 (132991333).
  (GlcNAc)2 (Man)5 (Asn)1 => (GlcNAc)3 (Man)5 (Asn)1. UDP-N-acetyl-D-glucosamine + G00012 <=> UDP + G00013 (R05983, EC 2.4.1.101). Catalysed by alpha-1,3-mannosyl-glycoprotein beta-1,2-N-acetylglucosaminyltransferase: mgat1a (132983608), mgat1b (132991615).
  Dolichyl diphosphate => Dolichyl phosphate. Dolichyl diphosphate + H2O <=> Dolichyl phosphate + Orthophosphate (R01004, EC 3.6.1.43). Catalysed by dolichyldiphosphatase: dolpp1 (132992168).
  Polyprenol => Dolichol. Dolichol + NADP+ <=> Polyprenol + NADPH + H+ (R12299, EC 1.3.1.94). Catalysed by 3-oxo-5-alpha-steroid 4-dehydrogenase 3 / polyprenol reductase: srd5a3 (132955854).
  Polyprenol => ditrans,polycis-Polyprenal. Polyprenol + NAD+ <=> ditrans,polycis-Polyprenal + NADH + H+ (R13402, EC 1.1.1.441). Catalysed by polyprenol dehydrogenase [NAD(P)H]: 132987258.
  ditrans,polycis-Polyprenal => Dolichal. Dolichal + NADP+ <=> ditrans,polycis-Polyprenal + NADPH + H+ (R13444, EC 1.3.1.94). Catalysed by 3-oxo-5-alpha-steroid 4-dehydrogenase 3 / polyprenol reductase: srd5a3.
  Dolichal => Dolichol. Dolichol + NADP+ <=> Dolichal + NADPH + H+ (R13403, EC 1.1.1.441). Catalysed by polyprenol dehydrogenase [NAD(P)H]: 132987258.

## Interactions and regulation (reference wiring, genes placed by orthology)
  Key: -> activation, -| inhibition, => induced expression, =| repressed expression, --- binding, -+- dissociation, ..> indirect effect, -/- lost interaction, ... state change.
  man1b1b/man1b1a is linked to man1a1/man1a2/132983696 [MAN1A_C] (relation type not given)
  man1a1/man1a2/132983696 [MAN1A_C] is linked to mgat1a/mgat1b (relation type not given)

## Other genes on the map
  st6gal2a (132986751): (RefSeq) beta-galactoside alpha-2,6-sialyltransferase 2 [K00779; EC 2.4.3.1]

## Modules complete in this genome
  N-glycan precursor biosynthesis (M00055)
  N-glycosylation by oligosaccharyltransferase (M00072)
  N-glycan precursor trimming (M00073)
  N-glycan biosynthesis, complex type (M00075)
